L-valine biosynthesis in Vandammella animalimorsus

Class: Amino-acid biosynthesis. Proteins placed by automatic annotation (unreviewed entries).

Sub-pathway: L-valine from pyruvate
Step 1 of 4: acetolactate synthase (EC 2.2.1.6). Genes: CK625_03765 (A0A2A2AKW6), ilvB (CK625_03770, A0A2A2ALK3)
  2 pyruvate + H(+) = (2S)-2-acetolactate + CO2 [RHEA:25249]
Step 2 of 4: ketol-acid reductoisomerase (NADP(+)) (EC 1.1.1.86); ketol-acid reductoisomerase [NAD(P)(+)] (EC 1.1.1.383). Genes: ilvC (CK625_03760, A0A2A2AWM7)
  (2R)-2,3-dihydroxy-3-methylbutanoate + NADP(+) = (2S)-2-acetolactate + NADPH + H(+) [RHEA:22068]
  (2R,3R)-2,3-dihydroxy-3-methylpentanoate + NADP(+) = (S)-2-ethyl-2-hydroxy-3-oxobutanoate + NADPH + H(+) [RHEA:13493]
Step 3 of 4: dihydroxy-acid dehydratase (EC 4.2.1.9). Genes: ilvD (CK625_03355, A0A2A2ALL9)
  (2R)-2,3-dihydroxy-3-methylbutanoate = 3-methyl-2-oxobutanoate + H2O [RHEA:24809]
  (2R,3R)-2,3-dihydroxy-3-methylpentanoate = (S)-3-methyl-2-oxopentanoate + H2O [RHEA:27694]
Step 4 of 4: branched-chain-amino-acid transaminase (EC 2.6.1.42). Genes: CK625_00470 (A0A2A2AK95)
  L-leucine + 2-oxoglutarate = 4-methyl-2-oxopentanoate + L-glutamate [RHEA:18321]
  L-valine + 2-oxoglutarate = 3-methyl-2-oxobutanoate + L-glutamate [RHEA:24813]
  L-isoleucine + 2-oxoglutarate = (S)-3-methyl-2-oxopentanoate + L-glutamate [RHEA:24801]
